1,3-dichlorobenzene degradation in Paragemmobacter aquarius
Subsystem of Gemmobacter-aquarius (paromita98/RECONSTRUCTION-OF-GENOME-SCALE-METABOLIC-MODEL), a genome-scale metabolic model of Paragemmobacter aquarius. It holds 4 reactions.

1. rxn04646 (rxn04646_c0), EC 1.14.12.26
   H+ + O2 + NADH + Trichlorobenzene A → NAD + 3,4,6-Trichloro-cis-1,2-dihydroxycyclohexa-3,5-diene  (cytosol)

2. rxn04671 (rxn04671_c0), EC 1.14.12.26
   H+ + O2 + NADH + Chlorobenzene → NAD + 3-Chloro-cis-1,2-dihydroxycyclohexa-3,5-diene  (cytosol)

3. RXN-9853 (rxn25893_c0), EC 1.14.12.26
   H+ + O2 + NADH + 1,3-Dichlorobenzene → NAD + (1R,2S)-3,5-dichlorocyclohexa-3,5-diene-1,2-diol  (cytosol)

4. RXN-9878 (rxn25906_c0), EC 1.14.12.26
   H+ + O2 + NADH + o-Dichlorobenzene → NAD + (1R,2S)-3,4-dichlorocyclohexa-3,5-diene-1,2-diol  (cytosol)